Histidine biosynthesis in Rasiella rasia RR4-40

Genome GCF_011044175.1 (Bacteroidota); 10 of 11 orthologous groups present.

- PrsA, Phosphoribosylpyrophosphate synthetase (COG0462; EC 2.7.6.1): G5B37_RS09205 (WP_164679741.1, 313 aa)
  D-ribose 5-phosphate + ATP = 5-phospho-alpha-D-ribose 1-diphosphate + AMP + H(+)
- HisG, ATP phosphoribosyltransferase (COG0040; EC 2.4.2.17): G5B37_RS02475 (WP_164680871.1, 285 aa)
  1-(5-phospho-beta-D-ribosyl)-ATP + diphosphate = 5-phospho-alpha-D-ribose 1-diphosphate + ATP
- HisI2, Phosphoribosyl-ATP pyrophosphohydrolase (COG0140; EC 3.6.1.31): G5B37_RS02440 (WP_164678466.1, 204 aa)
  1-(5-phospho-beta-D-ribosyl)-ATP + H2O = 1-(5-phospho-beta-D-ribosyl)-5'-AMP + diphosphate + H(+)
- HisI1, Phosphoribosyl-AMP cyclohydrolase (COG0139; EC 3.5.4.19): G5B37_RS02440 (WP_164678466.1, 204 aa)
  1-(5-phospho-beta-D-ribosyl)-5'-AMP + H2O = 1-(5-phospho-beta-D-ribosyl)-5-[(5-phospho-beta-D-ribosylamino)methylideneamino]imidazole-4-carboxamide
- HisA, Phosphoribosylformimino-5-aminoimidazole carboxamide ribonucleotide (ProFAR) isomerase (COG0106; EC 5.3.1.16): G5B37_RS02450 (WP_164678468.1, 251 aa)
  1-(5-phospho-beta-D-ribosyl)-5-[(5-phospho-beta-D-ribosylamino)methylideneamino]imidazole-4-carboxamide = 5-[(5-phospho-1-deoxy-D-ribulos-1-ylimino)methylamino]-1-(5-phospho-beta-D-ribosyl)imidazole-4-carboxamide
- HisF, Imidazole glycerol-phosphate, synthase subunit (COG0107; EC 4.3.2.10): G5B37_RS02445 (WP_164678467.1, 251 aa)
  5-[(5-phospho-1-deoxy-D-ribulos-1-ylimino)methylamino]-1-(5-phospho-beta-D-ribosyl)imidazole-4-carboxamide + L-glutamine = D-erythro-1-(imidazol-4-yl)glycerol 3-phosphate + 5-amino-1-(5-phospho-beta-D-ribosyl)imidazole-4-carboxamide + L-glutamate + H(+)
- HisH, Imidazole glycerol-phosphate synthase, glutamine amidotransferase subunit (COG0118; EC 4.3.2.10): G5B37_RS02455 (WP_164678469.1, 193 aa)
  5-[(5-phospho-1-deoxy-D-ribulos-1-ylimino)methylamino]-1-(5-phospho-beta-D-ribosyl)imidazole-4-carboxamide + L-glutamine = D-erythro-1-(imidazol-4-yl)glycerol 3-phosphate + 5-amino-1-(5-phospho-beta-D-ribosyl)imidazole-4-carboxamide + L-glutamate + H(+)
- HisB2, Imidazole glycerol-phosphate dehydratase (COG0131; EC 4.2.1.19): G5B37_RS02460 (WP_164678470.1, 378 aa)
  D-erythro-1-(imidazol-4-yl)glycerol 3-phosphate = 3-(imidazol-4-yl)-2-oxopropyl phosphate + H2O
- HisB1/GmhB, Histidinol phosphatase, HAD superfamily (COG0241; EC 3.1.3.15): G5B37_RS02460 (WP_164678470.1, 378 aa)
  L-histidinol phosphate + H2O = L-histidinol + phosphate
- HisD, Histidinol dehydrogenase (COG0141; EC 1.1.1.23): G5B37_RS02470 (WP_164678472.1, 437 aa)
  L-histidinol + 2 NAD(+) + H2O = L-histidine + 2 NADH + 3 H(+)
Not found in this genome: HIS2 (COG1387)
